Type III secretion system in Starkeya novella DSM 506

Genome GCF_000092925.1 (Alphaproteobacteria); 1 of 37 orthologous groups present.

- MltE, Lytic murein transglycosylase or regulatory protein (may contain LysM/invasin domain), includes type III secretion system proteins IagB/IpgF/YsaH (COG0741): SNOV_RS08110 (WP_041782101.1, 752 aa), SNOV_RS14330 (WP_013167671.1, 220 aa), SNOV_RS15655 (WP_013167934.1, 175 aa), SNOV_RS22900 (WP_187291102.1, 261 aa)
Not found in this genome: FlgN (COG3418), LcrH (COG6021), LcrQ (COG6030), SctA (COG6009), SctB (COG6010), SctD (COG6011), SctE (COG5613), SctF (COG6012), SctG (COG3126), SctI (COG6013), SctJ (COG4669), SctK (COG6014), SctL (COG1317), SctN (COG1157), SctO (COG6015), SctP (COG6016), SctQ (COG1886), SctR (COG4790), SctS (COG4794), SctT (COG4791), SctU (COG4792), SctV (COG4789), SctW (COG6017), SycN (COG6023), TyeA (COG6024), YlqH (COG2257), YopE (COG6025), YopH (COG5599), YopM (COG4886), YopP (COG6026), YopR (COG6028), YopT (COG6029), YscB (COG6020), YscE (COG6019), YscG (COG6018), YscX (COG6022)
